Organism: Callithrix jacchus

Receptors in cell-cell communication lists:
1. CD44: listed by ConnectomeDB2025; inferred from the human pair; PMID 25708025
2. TLR2: listed by ConnectomeDB2025; inferred from the human pair; PMID 26643105
3. TLR4: listed by ConnectomeDB2025; inferred from the human pair; PMID 26643105

Ligand: PRG4